Organism: Mycobacterium aquaticum. Proteins placed by automatic annotation (unreviewed entries).

Sub-pathway: L-glutamate 5-semialdehyde from L-glutamate
Step 1 of 2: glutamate 5-kinase (EC 2.7.2.11). Genes: proB (BST13_00445, A0A1X0BC01)
  L-glutamate + ATP = L-glutamyl 5-phosphate + ADP [RHEA:14877]
Step 2 of 2: glutamate-5-semialdehyde dehydrogenase (EC 1.2.1.41). Genes: proA (BST13_00510, A0A1X0BC49)
  L-glutamate 5-semialdehyde + phosphate + NADP(+) = L-glutamyl 5-phosphate + NADPH + H(+) [RHEA:19541]

Sub-pathway: L-proline from L-glutamate 5-semialdehyde
Step 1 of 1: pyrroline-5-carboxylate reductase (EC 1.5.1.2). Genes: proC (BST13_32820, A0A1X0A5Z1)
  L-proline + NADP(+) = (S)-1-pyrroline-5-carboxylate + NADPH + 2 H(+) [RHEA:14109]
  L-proline + NAD(+) = (S)-1-pyrroline-5-carboxylate + NADH + 2 H(+) [RHEA:14105]

Not placed at a step:
Other members. Genes: BST13_19135 (A0A1X0AUI8)

Pathway: L-proline biosynthesis (amino-acid biosynthesis) in Mycobacterium aquaticum.
